Organism: Goekera deserti. Proteins placed by automatic annotation (unreviewed entries).

Sub-pathway: (R)-pantoate from 3-methyl-2-oxobutanoate
Step 1 of 2: 3-methyl-2-oxobutanoate hydroxymethyltransferase (EC 2.1.2.11). Genes: panB (G1H19_05895, A0A7K3WCN8)
  (6R)-5,10-methylene-5,6,7,8-tetrahydrofolate + 3-methyl-2-oxobutanoate + H2O = 2-dehydropantoate + (6S)-5,6,7,8-tetrahydrofolate [RHEA:11824]

Sub-pathway: beta-alanine from L-aspartate
Step 1 of 1: aspartate 1-decarboxylase (EC 4.1.1.11). Genes: panD (G1H19_21285, A0A7K3WJ21)
  L-aspartate + H(+) = beta-alanine + CO2 [RHEA:19497]

Sub-pathway: (R)-pantothenate from (R)-pantoate and beta-alanine
Step 1 of 1: pantoate--beta-alanine ligase (AMP-forming) (EC 6.3.2.1). Genes: panC (G1H19_21280, A0A7K3WJ81)
  (R)-pantoate + beta-alanine + ATP = (R)-pantothenate + AMP + diphosphate + H(+) [RHEA:10912]

Pathway: (R)-pantothenate biosynthesis (cofactor biosynthesis) in Goekera deserti.
